Pathway: Steroid degradation - Shewanella livingstonensis
KEGG pathway slj00984
Organism: Shewanella livingstonensis (Prokaryotes > Bacteria > other Gammaproteobacteria > Shewanella)
Derived from the reference map by orthology, which does not show that the pathway is active here.
Class: Metabolism > Xenobiotics biodegradation and metabolism

Reactions:
  3-[(3aS,4S,5R,7aS)-5-Hydroxy-7a-methyl-1-oxooctahydro-1H-inden-4-yl]-3-oxopropanoyl-CoA => Acetyl-CoA + (3aS,4S,5R,7aS)-5-Hydroxy-7a-methyl-1-oxooctahydro-1H-indene-4-carboxyl-CoA. 3-[(3aS,4S,5R,7aS)-5-Hydroxy-7a-methyl-1-oxooctahydro-1H-inden-4-yl]-3-oxopropanoyl-CoA + CoA <=> (3aS,4S,5R,7aS)-5-Hydroxy-7a-methyl-1-oxooctahydro-1H-indene-4-carboxyl-CoA + Acetyl-CoA (R13479, EC 2.3.1.16). Catalysed by acetyl-CoA acyltransferase: fadA (EGC82_01175), EGC82_10885, fadI (EGC82_15210).
  9-Carboxy-6-methyl-3,7-dioxononanoyl-CoA => Acetyl-CoA + 7-Carboxy-4-methyl-5-oxoheptanoyl-CoA. 9-Carboxy-6-methyl-3,7-dioxononanoyl-CoA + CoA <=> 7-Carboxy-4-methyl-5-oxoheptanoyl-CoA + Acetyl-CoA (R13483, EC 2.3.1.16). Catalysed by acetyl-CoA acyltransferase: fadA, EGC82_10885, fadI.
  3,24-Dioxocholest-4-en-26-oyl-CoA => Propanoyl-CoA + 3-Oxochol-4-en-24-oyl-CoA. 3,24-Dioxocholest-4-en-26-oyl-CoA + CoA <=> 3-Oxochol-4-en-24-oyl-CoA + Propanoyl-CoA (R13467, EC 2.3.1.16). Catalysed by acetyl-CoA acyltransferase: fadA, EGC82_10885, fadI.
  3,22-Dioxochol-4-en-24-oyl-CoA => Acetyl-CoA + 3-Oxopregnene-20-carboxyl-CoA. 3,22-Dioxochol-4-en-24-oyl-CoA + CoA <=> 3-Oxopregnene-20-carboxyl-CoA + Acetyl-CoA (R13471, EC 2.3.1.16). Catalysed by acetyl-CoA acyltransferase: fadA, EGC82_10885, fadI.
